One subsystem of EMBL GEMs Thiohalospira halophila DSM 15071 HL3, a genome-scale metabolic model of Thiohalospira halophila DSM 15071 HL3: 7 reactions and 1 gene.
The model file names no subsystems; reactions are grouped by the subsystem or pathway that their identifiers have in BiGG, VMH, KEGG or MetaCyc, so a group may be only a fragment of its pathway.

reaction | equation | compartment | EC | gene rule | PMID
4 hydroxyphenylacetate 3 monooxygenase FADH2 | FADH2 + O2 + 4-Hydroxyphenylacetate -> FAD + H2O + 3-4-Dihydroxyphenylacetate | cytosol | 1.14.14.9 | - | -
3 4 dihydroxyphenylacetate 2 3 dioxygenase | O2 + 3-4-Dihydroxyphenylacetate -> H+ + 2-Hydroxy-5-carboxymethylmuconate-Semialdehyde | cytosol | 1.13.11.15 | - | -
4 carboxy 2 hydroxymuconate 6 semialdehyde dehydrogenase | H2O + NAD+ + 2-Hydroxy-5-carboxymethylmuconate-Semialdehyde -> 2 H+ + NADH + 5-Carboxymethyl-2-hydroxymuconate | cytosol | 1.2.1.60 | - | -
5 carboxymethyl 2 hydroxymuconate delta isomerase | 5-Carboxymethyl-2-hydroxymuconate -> 5-Carboxy-2-oxohept-3-enedioate | cytosol | 5.3.3.10 | WP_093429130.1 | -
5 carboxy 2 oxohept 3 enedioate decarboxylation | H+ + 5-Carboxy-2-oxohept-3-enedioate -> CO2 + 2-Hydroxyhepta-2-4-dienedioate | cytosol | - | - | -
2hh24dd hydratase | H2O + 2-Hydroxyhepta-2-4-dienedioate -> 4-Hydroxy-2-ketopimelate | cytosol | - | - | -
4h2kpi Lyase | 4-Hydroxy-2-ketopimelate -> Pyruvate + Succinic semialdehyde | cytosol | 4.1.2.52 | - | -

Subsystem: 4 hydroxyphenylacetate catabolism